Selenocysteinyl-tRNA(Sec) biosynthesis in Thelohanellus kitauei

Class: Aminoacyl-tRNA biosynthesis. Proteins placed by automatic annotation (unreviewed entries).

Sub-pathway: selenocysteinyl-tRNA(Sec) from L-seryl-tRNA(Sec) (archaeal/eukaryal route)
Step 2 of 2: O-phospho-L-seryl-tRNA(Sec):L-selenocysteinyl-tRNA synthase (EC 2.9.1.2). Genes: RF11_15727 (A0A0C2JKL6)
  O-phospho-L-seryl-tRNA(Sec) + selenophosphate + H2O = L-selenocysteinyl-tRNA(Sec) + 2 phosphate [RHEA:25041]
